MapMan bin: Redox homeostasis > ascorbate-based redox regulation > ascorbate metabolism > L-galactose biosynthesis pathway > GDP-D-mannose-epimerase (GME)
Species: Setaria viridis
Database: MapMan bin assignment (PLAZA 5.0)
Identifier: 10.5.6.1.4
Parent bin: Redox homeostasis > ascorbate-based redox regulation > ascorbate metabolism > L-galactose biosynthesis pathway

Genes assigned to this bin (3):
- LOC117833479 (GDP-mannose 3,5-epimerase 2)
- LOC117839953 (GDP-mannose 3,5-epimerase 1)
- LOC117860607 (GDP-mannose 3,5-epimerase 1)
